Organism: Chlamydomonas reinhardtii
Source: MapMan bin assignment (PLAZA 5.0)

Factor (1):
CHLRE_16g662150v5

Factor (1):
- CHLRE_12g537850v5 (uncharacterized protein)

Factor (1):
CHLRE_01g052400v5

Factor (1):
- CHLRE_08g382300v5 (uncharacterized protein)

MapMan bin: Photosynthesis > photophosphorylation > cytochrome b6/f complex > assembly > CCB cytochrome b6 maturation system (system IV)
Identifier: 1.1.2.9.1
Parent bin: Photosynthesis > photophosphorylation > cytochrome b6/f complex > assembly
Child terms with annotated genes: Photosynthesis > photophosphorylation > cytochrome b6/f complex > assembly > CCB cytochrome b6 maturation system (system IV) > assembly factor (CCB1) (1); Photosynthesis > photophosphorylation > cytochrome b6/f complex > assembly > CCB cytochrome b6 maturation system (system IV) > assembly factor (CCB2) (1); Photosynthesis > photophosphorylation > cytochrome b6/f complex > assembly > CCB cytochrome b6 maturation system (system IV) > assembly factor (CCB3) (1); Photosynthesis > photophosphorylation > cytochrome b6/f complex > assembly > CCB cytochrome b6 maturation system (system IV) > assembly factor (CCB4) (1)
